# Aminoacyl-tRNA biosynthesis - Fusobacterium hominis
KEGG pathway fho00970
Organism: Fusobacterium hominis (Prokaryotes > Bacteria > Fusobacteriota > Fusobacterium)
The steps and any description are KEGG's general ones. This genome's genes are matched to them by orthology.
Class: Genetic Information Processing > Translation

[Reactions]
- L-Tyrosine => L-Tyrosyl-tRNA(Tyr). ATP + L-Tyrosine + tRNA(Tyr) <=> AMP + Diphosphate + L-Tyrosyl-tRNA(Tyr) (R02918, EC 6.1.1.1). Catalysed by tyrosyl-tRNA synthetase: H9Q81_06915.
- L-Alanine => L-Alanyl-tRNA. ATP + L-Alanine + tRNA(Ala) <=> AMP + Diphosphate + L-Alanyl-tRNA (R03038, EC 6.1.1.7). Catalysed by alanyl-tRNA synthetase: alaS (H9Q81_00575), H9Q81_02830.
- L-Arginine => L-Arginyl-tRNA(Arg). ATP + L-Arginine + tRNA(Arg) <=> AMP + Diphosphate + L-Arginyl-tRNA(Arg) (R03646, EC 6.1.1.19). Catalysed by arginyl-tRNA synthetase: argS (H9Q81_05200).
- L-Asparagine => L-Asparaginyl-tRNA(Asn). ATP + L-Asparagine + tRNA(Asn) <=> AMP + Diphosphate + L-Asparaginyl-tRNA(Asn) (R03648, EC 6.1.1.22). Catalysed by asparaginyl-tRNA synthetase: asnS (H9Q81_02740).
- L-Asparaginyl-tRNA(Asn) => L-Aspartyl-tRNA(Asn). L-Asparaginyl-tRNA(Asn) + L-Glutamate + Orthophosphate + ADP <=> L-Aspartyl-tRNA(Asn) + L-Glutamine + ATP + H2O (R04212, EC 6.3.5.6). Catalysed by aspartyl-tRNA(Asn)/glutamyl-tRNA(Gln) amidotransferase subunit A: gatA (H9Q81_04910); aspartyl-tRNA(Asn)/glutamyl-tRNA(Gln) amidotransferase subunit B: gatB (H9Q81_04905); aspartyl-tRNA(Asn)/glutamyl-tRNA(Gln) amidotransferase subunit C: gatC (H9Q81_04915).
- L-Cysteine => L-Cysteinyl-tRNA(Cys). ATP + L-Cysteine + tRNA(Cys) <=> AMP + Diphosphate + L-Cysteinyl-tRNA(Cys) (R03650, EC 6.1.1.16). Catalysed by cysteinyl-tRNA synthetase: H9Q81_08260.
- Glutaminyl-tRNA => L-Glutamyl-tRNA(Gln). Glutaminyl-tRNA + L-Glutamate + Orthophosphate + ADP <=> L-Glutamyl-tRNA(Gln) + L-Glutamine + ATP + H2O (R03905, EC 6.3.5.7). Catalysed by aspartyl-tRNA(Asn)/glutamyl-tRNA(Gln) amidotransferase subunit A: gatA; aspartyl-tRNA(Asn)/glutamyl-tRNA(Gln) amidotransferase subunit B: gatB; aspartyl-tRNA(Asn)/glutamyl-tRNA(Gln) amidotransferase subunit C: gatC.
- Glycine => Glycyl-tRNA(Gly). ATP + Glycine + tRNA(Gly) <=> AMP + Diphosphate + Glycyl-tRNA(Gly) (R03654, EC 6.1.1.14). Catalysed by glycyl-tRNA synthetase alpha chain: glyQ (H9Q81_05445); glycyl-tRNA synthetase beta chain: H9Q81_05450.
- L-Histidine => L-Histidyl-tRNA(His). ATP + L-Histidine + tRNA(His) <=> AMP + Diphosphate + L-Histidyl-tRNA(His) (R03655, EC 6.1.1.21). Catalysed by histidyl-tRNA synthetase: H9Q81_05210.
- L-Isoleucine => L-Isoleucyl-tRNA(Ile). ATP + L-Isoleucine + tRNA(Ile) <=> AMP + Diphosphate + L-Isoleucyl-tRNA(Ile) (R03656, EC 6.1.1.5). Catalysed by isoleucyl-tRNA synthetase: ileS (H9Q81_05435).
- L-Leucine => L-Leucyl-tRNA. ATP + L-Leucine + tRNA(Leu) <=> AMP + Diphosphate + L-Leucyl-tRNA (R03657, EC 6.1.1.4). Catalysed by leucyl-tRNA synthetase: H9Q81_07125.
- L-Lysine => L-Lysyl-tRNA. ATP + L-Lysine + tRNA(Lys) <=> AMP + Diphosphate + L-Lysyl-tRNA (R03658, EC 6.1.1.6). Catalysed by lysyl-tRNA synthetase, class II: lysS (H9Q81_04430).
- L-Methionine => L-Methionyl-tRNA. ATP + L-Methionine + tRNA(Met) <=> AMP + Diphosphate + L-Methionyl-tRNA (R03659, EC 6.1.1.10). Catalysed by methionyl-tRNA synthetase: metG (H9Q81_05380).
- L-Methionyl-tRNA + 10-Formyltetrahydrofolate <=> Tetrahydrofolate + N-Formylmethionyl-tRNA (R03940, EC 2.1.2.9). Catalysed by methionyl-tRNA formyltransferase: H9Q81_04580.
- L-Phenylalanine => L-Phenylalanyl-tRNA(Phe). ATP + L-Phenylalanine + tRNA(Phe) <=> AMP + Diphosphate + L-Phenylalanyl-tRNA(Phe) (R03660, EC 6.1.1.20). Catalysed by phenylalanyl-tRNA synthetase alpha chain: pheS (H9Q81_07515); phenylalanyl-tRNA synthetase beta chain: H9Q81_07510.
- L-Proline => L-Prolyl-tRNA(Pro). ATP + L-Proline + tRNA(Pro) <=> AMP + Diphosphate + L-Prolyl-tRNA(Pro) (R03661, EC 6.1.1.15). Catalysed by prolyl-tRNA synthetase: H9Q81_05655.
- L-Serine => L-Seryl-tRNA(Ser). ATP + L-Serine + tRNA(Ser) <=> AMP + Diphosphate + L-Seryl-tRNA(Ser) (R03662, EC 6.1.1.11). Catalysed by seryl-tRNA synthetase: serS (H9Q81_02105).
- L-Threonine => L-Threonyl-tRNA(Thr). ATP + L-Threonine + tRNA(Thr) <=> AMP + Diphosphate + L-Threonyl-tRNA(Thr) (R03663, EC 6.1.1.3). Catalysed by threonyl-tRNA synthetase: thrS (H9Q81_05235).
- L-Tryptophan => L-Tryptophanyl-tRNA(Trp). ATP + L-Tryptophan + tRNA(Trp) <=> AMP + Diphosphate + L-Tryptophanyl-tRNA(Trp) (R03664, EC 6.1.1.2). Catalysed by tryptophanyl-tRNA synthetase: trpS (H9Q81_00045).
- L-Valine => L-Valyl-tRNA(Val). ATP + L-Valine + tRNA(Val) <=> AMP + Diphosphate + L-Valyl-tRNA(Val) (R03665, EC 6.1.1.9). Catalysed by valyl-tRNA synthetase: H9Q81_10080.
- L-Aspartate => L-Aspartyl-tRNA(Asp). tRNA(Asp) + L-Aspartate + ATP <=> L-Aspartyl-tRNA(Asp) + Diphosphate + AMP (R05577, EC 6.1.1.12). Catalysed by aspartyl-tRNA synthetase: aspS (H9Q81_05205).
- L-Glutamate => L-Glutamyl-tRNA(Glu). tRNA(Glu) + L-Glutamate + ATP <=> L-Glutamyl-tRNA(Glu) + Diphosphate + AMP (R05578, EC 6.1.1.17). Catalysed by glutamyl-tRNA synthetase: H9Q81_00745.
- L-Serine => L-Seryl-tRNA(Sec). ATP + L-Serine + tRNA(Sec) <=> AMP + Diphosphate + L-Seryl-tRNA(Sec) (R08218, EC 6.1.1.11). Catalysed by seryl-tRNA synthetase: serS.
- L-Seryl-tRNA(Sec) => L-Selenocysteinyl-tRNA(Sec). L-Seryl-tRNA(Sec) + Selenophosphoric acid <=> L-Selenocysteinyl-tRNA(Sec) + Orthophosphate (R08219, EC 2.9.1.1). Catalysed by L-seryl-tRNA(Ser) seleniumtransferase: H9Q81_04185.

[Other genes on the map]
- H9Q81_04315: tRNA-Ala [K14218]
- H9Q81_04330: tRNA-Ala [K14218]
- H9Q81_06255: tRNA-Ala [K14218]
- H9Q81_08720: tRNA-Ala [K14218]
- H9Q81_02225: tRNA-Arg [K14219]
- H9Q81_04765: tRNA-Arg [K14219]
- H9Q81_06115: tRNA-Arg [K14219]
- H9Q81_07305: tRNA-Arg [K14219]
- H9Q81_08830: tRNA-Arg [K14219]
- H9Q81_08885: tRNA-Arg [K14219]
- H9Q81_06830: tRNA-Asn [K14220]
- H9Q81_08735: tRNA-Asn [K14220]
- H9Q81_04630: tRNA-Asp [K14221]
- H9Q81_08285: tRNA-Asp [K14221]
- H9Q81_08860: tRNA-Asp [K14221]
- H9Q81_08915: tRNA-Asp [K14221]
- H9Q81_08295: tRNA-Cys [K14222]
- H9Q81_03820: tRNA-Gln [K14223]
- H9Q81_07605: tRNA-Gln [K14223]
- H9Q81_04640: tRNA-Glu [K14224]
- H9Q81_08365: tRNA-Glu [K14224]
- H9Q81_08840: tRNA-Glu [K14224]
- H9Q81_08895: tRNA-Glu [K14224]
- H9Q81_04320: tRNA-Gly [K14225]
- H9Q81_04335: tRNA-Gly [K14225]
- H9Q81_04650: tRNA-Gly [K14225]
- H9Q81_07310: tRNA-Gly [K14225]
- H9Q81_08820: tRNA-Gly [K14225]
- H9Q81_08875: tRNA-Gly [K14225]
- H9Q81_07300: tRNA-His [K14226]
- H9Q81_06260: tRNA-Ile [K14227]
- H9Q81_08715: tRNA-Ile [K14227]
- H9Q81_00890: tRNA-Leu [K14228]
- H9Q81_02140: tRNA-Leu [K14228]
- H9Q81_02840: tRNA-Leu [K14228]
- H9Q81_04620: tRNA-Leu [K14228]
- H9Q81_07290: tRNA-Leu [K14228]
- H9Q81_08810: tRNA-Leu [K14228]
- H9Q81_08865: tRNA-Leu [K14228]
- H9Q81_04645: tRNA-Lys [K14229]
- H9Q81_07295: tRNA-Lys [K14229]
- H9Q81_08825: tRNA-Lys [K14229]
- H9Q81_08880: tRNA-Lys [K14229]
- H9Q81_04310: tRNA-Met [K14230]
- H9Q81_04325: tRNA-Met [K14230]
- H9Q81_07260: tRNA-Met [K14230]
- H9Q81_08815: tRNA-Met [K14230]
- H9Q81_08835: tRNA-Ile [K14230]
- H9Q81_08870: tRNA-Met [K14230]
- H9Q81_08890: tRNA-Ile [K14230]
- H9Q81_08290: tRNA-Phe [K14231]
- H9Q81_08850: tRNA-Phe [K14231]
- H9Q81_08905: tRNA-Phe [K14231]
- H9Q81_03815: tRNA-Pro [K14232]
- H9Q81_07315: tRNA-Pro [K14232]
- H9Q81_06140: tRNA-Ser [K14233]
- H9Q81_06145: tRNA-Ser [K14233]
- H9Q81_08845: tRNA-Ser [K14233]
- H9Q81_08900: tRNA-Ser [K14233]
- H9Q81_02450: tRNA-Thr [K14234]
- H9Q81_04625: tRNA-Thr [K14234]
- H9Q81_08360: tRNA-Thr [K14234]
- H9Q81_07090: tRNA-Trp [K14235]
- H9Q81_08370: tRNA-Tyr [K14236]
- H9Q81_04635: tRNA-Val [K14237]
- H9Q81_08280: tRNA-Val [K14237]
- H9Q81_08855: tRNA-Val [K14237]
- H9Q81_08910: tRNA-Val [K14237]
